Glyoxylate Metabolism in Tepidibacillus decaturensis Z9
Subsystem of EMBL GEMs Tepidibacillus decaturensis Z9, a genome-scale metabolic model of Tepidibacillus decaturensis Z9. It holds 3 reactions and 3 genes.
The model file names no subsystems; reactions are grouped by the subsystem or pathway that their identifiers have in BiGG, VMH, KEGG or MetaCyc, so a group may be only a fragment of its pathway.

1. Glycerate kinase, EC 2.7.1.31
   ATP + (R)-Glycerate → 3-Phospho-D-glycerate + ADP + H+  (cytosol)
   Genes: WP_068724256.1

2. Glycolate dehydrogenase (NAD), EC 1.1.1.79
   Glyoxylate + H+ + NADH → Glycolate + NAD+  (cytosol)
   Genes: WP_068722227.1 or WP_068727600.1

3. Glycolate dehydrogenase (NADP), EC 1.1.1.79
   Glyoxylate + H+ + NADPH → Glycolate + NADP+  (cytosol)
   Genes: WP_068727600.1